Arginine and proline metabolism - Pseudomonas cichorii
KEGG pathway pci00330
Organism: Pseudomonas cichorii (Prokaryotes > Bacteria > other Gammaproteobacteria > Pseudomonas)
Derived from the reference map by orthology, which does not show that the pathway is active here.
Only part of this genome's gene assignments is listed here.
Class: Metabolism > Amino acid metabolism

[Polyamine biosynthesis, arginine => ornithine => putrescine (module M00134, complete in this genome)]
1. L-Arginine => L-Ornithine. L-Arginine + H2O <=> L-Ornithine + Urea (R00551, EC 3.5.3.1). Catalysed by arginase: PCH70_14040.
2. L-Ornithine => Putrescine. L-Ornithine <=> Putrescine + CO2 (R00670, EC 4.1.1.17). Catalysed by ornithine decarboxylase: PCH70_51110.

[GABA biosynthesis, eukaryotes, putrescine => GABA (module M00135, partly present)]
1. Putrescine => N-Acetylputrescine. Reaction R01156.
2. N-Acetylputrescine => N4-Acetylaminobutanal. N-Acetylputrescine + H2O + Oxygen <=> N4-Acetylaminobutanal + Ammonia + Hydrogen peroxide (R04025, EC 1.4.3.4). Catalysed by monoamine oxidase: PCH70_36170, PCH70_47670.
3. N4-Acetylaminobutanal => 4-Acetamidobutanoate. N4-Acetylaminobutanal + NAD+ + H2O <=> 4-Acetamidobutanoate + NADH + H+ (R05050, EC 1.2.1.3). Catalysed by aldehyde dehydrogenase (NAD+): PCH70_14200, PCH70_49560.
4. 4-Acetamidobutanoate => 4-Aminobutanoate. Reaction R01987.

[Further reactions]
  N-Succinyl-L-glutamate => L-Glutamate. N-Succinyl-L-glutamate + H2O <=> L-Glutamate + Succinate (R00411, EC 3.5.1.96). Catalysed by succinylglutamate desuccinylase: PCH70_13590.
  L-Arginine => Agmatine. L-Arginine <=> Agmatine + CO2 (R00566, EC 4.1.1.19). Catalysed by arginine decarboxylase: PCH70_46600.
  gamma-L-Glutamylputrescine => gamma-Glutamyl-gamma-aminobutyraldehyde. gamma-L-Glutamylputrescine + H2O + Oxygen <=> gamma-Glutamyl-gamma-aminobutyraldehyde + Ammonia + Hydrogen peroxide (R07415, EC 1.4.3.-). Catalysed by gamma-glutamylputrescine oxidase: PCH70_01670.
  4-Aminobutyraldehyde => 4-Aminobutanoate. 4-Aminobutyraldehyde + NADP+ + H2O <=> 4-Aminobutanoate + NADPH + H+ (R01986, EC 1.2.1.3). Catalysed by aldehyde dehydrogenase (NAD+): PCH70_14200, PCH70_49560.
  4-Aminobutyraldehyde => 4-Aminobutanoate. 4-Aminobutyraldehyde + NAD+ + H2O <=> 4-Aminobutanoate + NADH + H+ (R02549, EC 1.2.1.3). Catalysed by aldehyde dehydrogenase (NAD+): PCH70_14200, PCH70_49560.
  L-erythro-4-Hydroxyglutamate => (4R)-4-Hydroxy-2-oxoglutarate. L-erythro-4-Hydroxyglutamate + 2-Oxoglutarate <=> (4R)-4-Hydroxy-2-oxoglutarate + L-Glutamate (R05052, EC 2.6.1.1). Catalysed by aspartate aminotransferase: PCH70_24260, PCH70_28300.

[Modules complete in this genome]
  Polyamine biosynthesis, arginine => ornithine => putrescine (M00134)
  Arginine succinyltransferase pathway, arginine => glutamate (M00879)
